Selenocysteinyl-tRNA(Sec) biosynthesis in Paenibacillus rhizophilus

Class: Aminoacyl-tRNA biosynthesis. Proteins placed by automatic annotation (unreviewed entries).

Sub-pathway: L-seryl-tRNA(Sec) from L-serine and tRNA(Sec)
Step 1 of 1: serine--tRNA ligase (EC 6.1.1.11). Genes: serS (EH198_23190, A0A3N9PSI7)
  tRNA(Ser) + L-serine + ATP = L-seryl-tRNA(Ser) + AMP + diphosphate + H(+) [RHEA:12292]
  tRNA(Sec) + L-serine + ATP = L-seryl-tRNA(Sec) + AMP + diphosphate + H(+) [RHEA:42580]
